# Integrin signaling - Lucilia cuprina (Australian sheep blowfly)
KEGG pathway lcq04518
Organism: Lucilia cuprina (Australian sheep blowfly) (Eukaryotes > Animals > Insects > Diptera)
Genes are placed on KEGG's reference pathway by orthology. The organism may not use every step.
Only part of this genome's gene assignments is listed here.

## Interactions and regulation (reference wiring, genes placed by orthology)
* LanA group (LanA, LanB1, LanB2, 111686173 [LAMA1_2]) activates mys/111675728 [ITGB1].
* 111684368 [COL2A] group (111684368 [COL2A], 111678713 [COL4A], 111683658 [COL4A], 111677582 [COL9A]) activates mys/111675728 [ITGB1].
* LanA group activates mys/111675728 [ITGB1].
* 111684368 [COL2A] group activates mys/111675728 [ITGB1].
* LanA group activates mys/111675728 [ITGB1].
* Tsp activates mys/111675728 [ITGB1].
* LanA group activates mys/111675728 [ITGB1].
* Tsp activates mys/111675728 [ITGB1].
* 111684368 [COL2A] group activates mys/111675728 [ITGB1].
* 111684368 [COL2A] group activates mys/111675728 [ITGB1].
* LanA group activates mys/111675728 [ITGB1].
* Tsp activates mys/111675728 [ITGB1].
* Tsp group (Tsp, LanA, LanB1, LanB2, Hml, 111684368 [COL2A], 111678713 [COL4A], 111683658 [COL4A], 111677582 [COL9A], 111686173 [LAMA1_2]) activates mys/111675728 [ITGB1].
* mys/111675728 [ITGB1] activates jbug/111680403 [FLNA]/111689623 [FLNA], rhea, Vinc, Pax, Actn, the complex of parvin + stck + Ilk, Fak and Src64B.
* Pax activates 111675454 [ACTB_G1] group (111675454 [ACTB_G1], 111675670 [ACTB_G1], 111678903 [ACTB_G1], 111686194 [ACTB_G1], 111690227 [ACTB_G1]).
* Vinc activates 111675454 [ACTB_G1] group.
* rhea activates 111675454 [ACTB_G1] group.
* jbug/111680403 [FLNA]/111689623 [FLNA] activates 111675454 [ACTB_G1] group.
* The complex of parvin + stck + Ilk activates 111675454 [ACTB_G1] group.
* Actn activates 111675454 [ACTB_G1] group.
* Src64B activates Pi3K21B/Pi3K92E.
* Pi3K21B/Pi3K92E indirectly activates Akt.
* Akt activates Tor by phosphorylation.
* Fak activates Pi3K21B/Pi3K92E.
* Ilk inhibits 111682297 [GSK3B] by phosphorylation.
* Ilk activates Akt by phosphorylation.
* 111682297 [GSK3B] inhibits arm by phosphorylation.
* arm indirectly activates 111677893 [CCND2].
* Mtl group (Mtl, RhoL, Rac2, Rac1, 124419828 [RAC1]) indirectly activates 111675454 [ACTB_G1] group.
* Cdc42/111680105 [CDC42] indirectly activates 111675454 [ACTB_G1] group.
* 111675152 [IGF1] activates Egfr/Pvr/111677709 [IGF1R].
* Egfr/Pvr/111677709 [IGF1R] binds dock.
* dock binds stck.

## Genes
* Pi3K92E (111678878): phosphatidylinositol 4,5-bisphosphate 3-kinase catalytic subunit beta isoform [K00922; EC 2.7.1.153]
* arm (111681485): catenin beta 1 [K02105]
* Pi3K21B (111686430): phosphatidylinositol 3-kinase regulatory subunit gamma [K02649]
* 111682297: cyclin-dependent kinase 11A [K03083; EC 2.7.11.26]
* Hml (111685053): hemocytin [K03900]
* Egfr (111687210): epidermal growth factor receptor isoform X1 [K04361; EC 2.7.10.1]
* Mtl (111681976): ras-related C3 botulinum toxin substrate 1 isoform X1 [K04392]
* RhoL (111683580): ras-like GTP-binding protein RhoL isoform X1 [K04392]
* Rac2 (111684828): ras-related protein Rac2 [K04392]
* Rac1 (111685708): ras-related protein Rac1 [K04392]
* 124419828: ras-like GTP-binding protein RhoL [K04392]
* 111680105: cell division control protein 42 homolog [K04393]
* Cdc42 (111680243): cdc42 homolog [K04393]
* 111680403: filamin-A isoform X4 [K04437]
* jbug (111684412): filamin-B isoform X1 [K04437]
* 111689623: filamin-A [K04437]
* Akt (111690303): RAC serine/threonine-protein kinase [K04456; EC 2.7.11.1]
* Tsp (111674557): cartilage oligomeric matrix protein [K04659]
* 111677709: insulin-like receptor [K05087; EC 2.7.10.1]
* Pvr (111685234): vascular endothelial growth factor receptor kdr-like [K05096; EC 2.7.10.1]
* 111675152: insulin-like growth factor 1 [K05459]
* LanB2 (111687565): laminin, gamma 1 [K05635]
* LanB1 (111680404): laminin, beta 1 [K05636]
* 111686173: laminin, alpha 1/2 [K05637]
* 111675454: actin, indirect flight muscle [K05692]
* 111675670: actin-87E [K05692]
* 111678903: actin-5C [K05692]
* 111686194: actin-5, muscle-specific [K05692]
* 111690227: actin-57B [K05692]
* Actn (111676579): alpha-actinin, sarcomeric isoform X1 [K05699]
* Vinc (111681449): vinculin isoform X1 [K05700]
* Src64B (111677239): tyrosine-protein kinase Src64B [K05704; EC 2.7.10.2]
* mys (111675723): integrin beta-PS isoform X1 [K05719]
* 111675728: integrin beta-PS-like [K05719]
* Fak (111677048): focal adhesion kinase 1 [K05725; EC 2.7.10.2]
* Pax (111675010): paxillin [K05760]
* 111678713: collagen alpha-1(IV) chain [K06237]
* 111683658: collagen alpha-1(IV) chain [K06237]
* LanA (111689072): laminin, alpha 3/5 [K06240]
* rhea (111685305): talin-1 isoform X3 [K06271]
* Ilk (111683614): integrin-linked protein kinase [K06272; EC 2.7.11.1]
* parvin (111690786): beta-parvin [K06275]
* Tor (111683351): serine/threonine-protein kinase Tor isoform X1 [K07203; EC 2.7.11.1]
* 111677582: collagen type IX alpha [K08131]
* 111677893: G1/S-specific cyclin-D2 [K10151]
* 111684368: collagen type II alpha [K19719]
* dock (111685382): NCK adaptor protein 2 [K19862]
* stck (111684629): LIM and senescent cell antigen-like-containing domain protein 1/2 [K23354]
